Organism: Ureibacillus sinduriensis BLB-1 = JCM 15800. Proteins placed by automatic annotation (unreviewed entries).

Sub-pathway: phenylpyruvate from prephenate
Step 1 of 1: prephenate dehydratase (EC 4.2.1.51). Genes: pheA (CD33_15195, A0A0A3HVV4)
  prephenate + H(+) = 3-phenylpyruvate + CO2 + H2O [RHEA:21648]

Pathway: L-phenylalanine biosynthesis (amino-acid biosynthesis) in Ureibacillus sinduriensis BLB-1 = JCM 15800.
